Transport in Mycobacterium aurum
Subsystem of EMBL GEMs Mycobacterium aurum, a genome-scale metabolic model of Mycobacterium aurum. It holds 96 reactions and 88 genes.
The model file names no subsystems; reactions are grouped by the subsystem or pathway that their identifiers have in BiGG, VMH, KEGG or MetaCyc, so a group may be only a fragment of its pathway.

1. 2 Phosphoglycolate transport inout via proton symport (2PGLYCt6)
   H+ [extracellular space] + 2-Phosphoglycolate [extracellular space] <=> 2-Phosphoglycolate [cytosol] + H+ [cytosol]

2. N-Acetyl-D-glucosamine transport via PEP:Pyr PTS (ACGApts)
   Phosphoenolpyruvate [cytosol] + N-Acetyl-D-glucosamine [extracellular space] => N-Acetyl-D-glucosamine 6-phosphate [cytosol] + Pyruvate [cytosol]

3. ACYSBMNt
   Acetyl-cystine-bimane [cytosol] <=> Acetyl-cystine-bimane [extracellular space]

4. Adenosine transport in via proton symport (ADNt2)
   Adenosine [extracellular space] + H+ [extracellular space] => Adenosine [cytosol] + H+ [cytosol]
   Genes: WP_087023388.1

5. L-arabinose transport via proton symport (ARBt2r)
   L-Arabinose [extracellular space] + H+ [extracellular space] <=> L-Arabinose [cytosol] + H+ [cytosol]
   Genes: WP_087027949.1

6. Beta Alanine transport in via proton symport (BALAt2r)
   Beta-Alanine [extracellular space] + H+ [extracellular space] => Beta-Alanine [cytosol] + H+ [cytosol]
   Genes: WP_087023520.1

7. BMNt
   Bimane [cytosol] <=> Bimane [extracellular space]

8. R R  butanediol transport (BTDt_RR)
   R R 2 3 Butanediol [cytosol] <=> R R 2 3 Butanediol [extracellular space]

9. Butanesulfonate transport via ABC system (BUTSabc)
   ATP [cytosol] + H2O [cytosol] + Butanesulfonate [extracellular space] => ADP [cytosol] + H+ [cytosol] + Phosphate [cytosol] + Butanesulfonate [cytosol]
   Genes: WP_087024120.1 and WP_087029134.1 and WP_087032235.1

10. Calcium efflux  via ABC system (CA2abc1), EC 3.6.3, 3.6.3.8
   ATP [cytosol] + Calcium [cytosol] + H2O [cytosol] => ADP [cytosol] + H+ [cytosol] + Phosphate [cytosol] + Calcium [extracellular space]
   Genes: WP_087026535.1

11. Cadmium transport out via ABC system (CD2abc1), EC 3.6.3.46
   ATP [cytosol] + Cadmium [cytosol] + H2O [cytosol] => ADP [cytosol] + H+ [cytosol] + Phosphate [cytosol] + Cadmium [extracellular space]
   Genes: WP_087019464.1

12. Cadminum transport out via antiport (CD2t4)
   Cadmium [cytosol] + H+ [extracellular space] + Potassium [extracellular space] => H+ [cytosol] + Potassium [cytosol] + Cadmium [extracellular space]
   Genes: WP_087030359.1

13. Oligo-cellulose (6) transport via ABC system (CEL6abc)
   ATP [cytosol] + H2O [cytosol] + Cellulose (n=6 repeating units) [extracellular space] => ADP [cytosol] + H+ [cytosol] + Phosphate [cytosol] + Cellulose (n=6 repeating units) [cytosol]

14. Choline transport via ABC system (CHLabc)
   ATP [cytosol] + H2O [cytosol] + Choline [extracellular space] => ADP [cytosol] + Choline [cytosol] + H+ [cytosol] + Phosphate [cytosol]
   Genes: WP_087028126.1 and WP_087028129.1 and WP_087028131.1 and WP_087028134.1

15. Choline sulfate transport in via ABC system (CHOLSabc_1)
   ATP [cytosol] + H2O [cytosol] + Choline sulfate [extracellular space] => ADP [cytosol] + H+ [cytosol] + Phosphate [cytosol] + Choline sulfate [cytosol]

16. Cobalt (Co+2) transport via diffusion (extracellular to cytoplasm) (COBALTt5)
   Co2+ [cytosol] <=> Co2+ [extracellular space]
   Genes: WP_087032468.1

17. L-carnitine transport via ABC system (CRNabc)
   ATP [cytosol] + H2O [cytosol] + L-Carnitine [extracellular space] => ADP [cytosol] + L-Carnitine [cytosol] + H+ [cytosol] + Phosphate [cytosol]
   Genes: WP_087028126.1 and WP_087028129.1 and WP_087028131.1 and WP_087028134.1

18. Cytosine transport in via proton symport (CSNt2)
   Cytosine [extracellular space] + H+ [extracellular space] => Cytosine [cytosol] + H+ [cytosol]
   Genes: WP_087023388.1

19. Crotonobetaine transport in via ABC system (CTBTabc)
   ATP [cytosol] + H2O [cytosol] + Crotonobetaine [extracellular space] => ADP [cytosol] + Crotonobetaine [cytosol] + H+ [cytosol] + Phosphate [cytosol]

20. Cys Gly transport in via symport (CYSGLYt2ir)
   Cys-Gly [extracellular space] + H+ [extracellular space] => Cys-Gly [cytosol] + H+ [cytosol]

21. Diacetyl transport out via proton antiport (DACTt3)
   H+ [extracellular space] + Diacetyl [cytosol] => H+ [cytosol] + Diacetyl [extracellular space]

22. D-alanine transport via proton symport (DALAt2r)
   D-Alanine [extracellular space] + H+ [extracellular space] <=> D-Alanine [cytosol] + H+ [cytosol]
   Genes: WP_087032239.1

23. Ethanolamine transport inout via proton symport (ETHAt6)
   Ethanolamine [extracellular space] + H+ [extracellular space] => Ethanolamine [cytosol] + H+ [cytosol]
   Genes: WP_087019575.1 or WP_087028022.1

24. Ethanesulfonate transport via ABC system (ETHSabc)
   ATP [cytosol] + H2O [cytosol] + Ethanesulfonate [extracellular space] => ADP [cytosol] + H+ [cytosol] + Phosphate [cytosol] + Ethanesulfonate [cytosol]
   Genes: WP_087024120.1 and WP_087029134.1 and WP_087032235.1

25. Iron (II) transport via ABC system (FE2abc)
   ATP [cytosol] + H2O [cytosol] + Fe2+ [extracellular space] => ADP [cytosol] + Fe2+ [cytosol] + H+ [cytosol] + Phosphate [cytosol]
   Genes: WP_087024936.1 or (WP_087025841.1 and WP_087025843.1) or (WP_087028280.1 and WP_087028282.1 and WP_087032790.1)

26. Iron (III) transport via ABC system (FE3abc), EC 3.6.3.30
   ATP [cytosol] + H2O [cytosol] + Fe3+ [extracellular space] => ADP [cytosol] + Fe3+ [cytosol] + H+ [cytosol] + Phosphate [cytosol]
   Genes: WP_087025841.1 and WP_087025843.1

27. Folate transport via proton simport (FOLt)
   H+ [extracellular space] + Folate [extracellular space] <=> H+ [cytosol] + Folate [cytosol]

28. Formate transport in via proton symport (FORt2)
   Formate [extracellular space] + H+ [extracellular space] => Formate [cytosol] + H+ [cytosol]
   Genes: WP_087019682.1

29. D-fructose transport via PEP:Pyr PTS (FRUpts)
   Phosphoenolpyruvate [cytosol] + D-Fructose [extracellular space] => D-Fructose 1-phosphate [cytosol] + Pyruvate [cytosol]
   Genes: WP_087029069.1 or (WP_087029069.1 and WP_087029075.1)

30. D-fructose transport in via proton symport (periplasm) (FRUt3)
   D-Fructose [periplasm] + H+ [periplasm] => D-Fructose [cytosol] + H+ [cytosol]
   Genes: WP_087032120.1

31. Fumarate reversible transport via symport (FUMt2r)
   Fumarate [extracellular space] + H+ [extracellular space] <=> Fumarate [cytosol] + H+ [cytosol]
   Genes: WP_087026477.1

32. D galactose transport in via proton symport (GALt2)
   D-Galactose [extracellular space] + H+ [extracellular space] => D-Galactose [cytosol] + H+ [cytosol]
   Genes: WP_087027949.1

33. Galactitol transport via PEP:Pyr PTS (GALTpts)
   Phosphoenolpyruvate [cytosol] + Galactitol [extracellular space] => Galactitol 1-phosphate [cytosol] + Pyruvate [cytosol]

34. D-galacturonate transport via proton symport, reversible (GALURt2r)
   D-Galacturonate [extracellular space] + H+ [extracellular space] <=> D-Galacturonate [cytosol] + H+ [cytosol]
   Genes: WP_087022847.1

35. D-glucose transport via ABC system (GLCabc), EC 3.6.3.17
   ATP [cytosol] + H2O [cytosol] + D-Glucose [extracellular space] => ADP [cytosol] + D-Glucose [cytosol] + H+ [cytosol] + Phosphate [cytosol]
   Genes: WP_087022973.1 and WP_087025898.1 and WP_087025901.1

36. D-gluconate transport via proton symport, reversible (GLCNt2r)
   D-Gluconate [extracellular space] + H+ [extracellular space] <=> D-Gluconate [cytosol] + H+ [cytosol]
   Genes: WP_087024280.1

37. D-glucose transport via PEP:Pyr PTS (GLCpts)
   Phosphoenolpyruvate [cytosol] + D-Glucose [extracellular space] => D-Glucose 6-phosphate [cytosol] + Pyruvate [cytosol]
   Genes: WP_087021049.1 and WP_087021052.1

38. D-glucuronate transport via proton symport, reversible (GLCURt2r)
   D-Glucuronate [extracellular space] + H+ [extracellular space] <=> D-Glucuronate [cytosol] + H+ [cytosol]
   Genes: WP_087022847.1

39. L-glutamine transport via ABC system (GLNabc), EC 3.6.3.21
   ATP [cytosol] + H2O [cytosol] + L-Glutamine [extracellular space] => ADP [cytosol] + L-Glutamine [cytosol] + H+ [cytosol] + Phosphate [cytosol]
   Genes: (WP_087028081.1 and WP_087032749.1) or (WP_087022288.1 and WP_087022291.1 and WP_087022297.1 and WP_087030452.1)

40. L-glutamate transport via ABC system (GLUabc), EC 3.6.3.21
   ATP [cytosol] + H2O [cytosol] + L-Glutamate [extracellular space] => ADP [cytosol] + L-Glutamate [cytosol] + H+ [cytosol] + Phosphate [cytosol]
   Genes: WP_087024366.1 and WP_087026490.1

41. Glucan transport via ATP transporter (GLUCAN2abc)
   ATP [cytosol] + H2O [cytosol] + Beta-1,3/1,4-glucan (Barley, n=6, Glc beta1->3,4 Glc) [extracellular space] => ADP [cytosol] + H+ [cytosol] + Phosphate [cytosol] + Beta-1,3/1,4-glucan (Barley, n=6, Glc beta1->3,4 Glc) [cytosol]

42. Glucan transport via ATP transporter (GLUCANabc)
   ATP [cytosol] + H2O [cytosol] + Beta-1,3/1,4-glucan (Barley, n=4, Glc beta1->3,4 Glc) [extracellular space] => ADP [cytosol] + H+ [cytosol] + Phosphate [cytosol] + Beta-1,3/1,4-glucan (Barley, n=4, Glc beta1->3,4 Glc) [cytosol]

43. Glycine betaine transport via ABC system (GLYBabc)
   ATP [cytosol] + H2O [cytosol] + Glycine betaine [extracellular space] => ADP [cytosol] + Glycine betaine [cytosol] + H+ [cytosol] + Phosphate [cytosol]
   Genes: WP_087028126.1 and WP_087028129.1 and WP_087028131.1 and WP_087028134.1

44. Glycine betaine transport via proton symport, reversible (GLYBt2r)
   Glycine betaine [extracellular space] + H+ [extracellular space] <=> Glycine betaine [cytosol] + H+ [cytosol]
   Genes: WP_087020273.1

45. Hexadecanoate transport via proton symport (HDCAt2pp)
   H+ [periplasm] + Hexadecanoate (n-C16:0) [periplasm] => H+ [cytosol] + Hexadecanoate (n-C16:0) [cytosol]
   Genes: WP_087033094.1

46. Hexanesulfonate transport via ABC system (HEXSabc)
   ATP [cytosol] + H2O [cytosol] + Hexanesulfonate [extracellular space] => ADP [cytosol] + H+ [cytosol] + Phosphate [cytosol] + Hexanesulfonate [cytosol]
   Genes: WP_087024120.1 and WP_087029134.1 and WP_087032235.1

47. Mercury transport (HGt)
   Hg2+ [extracellular space] <=> Hg2+ [cytosol]
   Genes: WP_087025798.1

48. L isoleucine reversible transport via proton symport (ILEt2r)
   H+ [extracellular space] + L-Isoleucine [extracellular space] <=> H+ [cytosol] + L-Isoleucine [cytosol]
   Genes: WP_087030899.1 and WP_087030902.1

49. Inosine transport in via proton symport (INSt2)
   H+ [extracellular space] + Inosine [extracellular space] => H+ [cytosol] + Inosine [cytosol]
   Genes: WP_087023388.1

50. Isethionate transport via ABC system (ISTNTabc)
   ATP [cytosol] + H2O [cytosol] + Isethionate [extracellular space] => ADP [cytosol] + H+ [cytosol] + Phosphate [cytosol] + Isethionate [cytosol]
   Genes: WP_087024120.1 and WP_087029134.1 and WP_087032235.1

51. Potassium ABC transporter (Kabc), EC 3.6.3.12
   ATP [cytosol] + H2O [cytosol] + Potassium [extracellular space] => ADP [cytosol] + H+ [cytosol] + Potassium [cytosol] + Phosphate [cytosol]
   Genes: WP_087026626.1 and WP_087026629.1 and WP_087026632.1

52. L leucine reversible transport via proton symport (LEUt2r)
   H+ [extracellular space] + L-Leucine [extracellular space] <=> H+ [cytosol] + L-Leucine [cytosol]
   Genes: WP_087030899.1 and WP_087030902.1

53. L LACt3 (L_LACt3)
   L-Lactate [cytosol] + H+ [extracellular space] => H+ [cytosol] + L-Lactate [extracellular space]
   Genes: WP_087029607.1

54. Laminoribiose transport via ABC-transporter (LMN2abc)
   ATP [cytosol] + H2O [cytosol] + Laminaribiose [extracellular space] => ADP [cytosol] + H+ [cytosol] + Phosphate [cytosol] + Laminaribiose [cytosol]

55. L malate reversible transport via proton symport (MALt2r)
   H+ [extracellular space] + L-Malate [extracellular space] <=> H+ [cytosol] + L-Malate [cytosol]
   Genes: WP_087026477.1

56. Maltose transport via ABC system (MALTabc), EC 3.6.3.19
   ATP [cytosol] + H2O [cytosol] + Maltose [extracellular space] => ADP [cytosol] + H+ [cytosol] + Maltose [cytosol] + Phosphate [cytosol]
   Genes: WP_087022973.1 and WP_087025898.1 and WP_087025901.1

57. MALTHPabc
   ATP [cytosol] + H2O [cytosol] + Maltoheptaose [extracellular space] => ADP [cytosol] + H+ [cytosol] + Maltoheptaose [cytosol] + Phosphate [cytosol]
   Genes: WP_087022973.1 and WP_087025898.1 and WP_087025901.1

58. Maltotriose transport via ABC system (MALTTRabc), EC 3.6.3
   ATP [cytosol] + H2O [cytosol] + Maltotriose [extracellular space] => ADP [cytosol] + H+ [cytosol] + Maltotriose [cytosol] + Phosphate [cytosol]

59. L-methionine transport via ABC system (METabc)
   ATP [cytosol] + H2O [cytosol] + L-Methionine [extracellular space] => ADP [cytosol] + H+ [cytosol] + L-Methionine [cytosol] + Phosphate [cytosol]
   Genes: (WP_087023685.1 and WP_087027408.1 and WP_087031765.1) or (WP_087024875.1 and WP_087024877.1 and WP_087024879.1)

60. Magnesium transport in/out via permease (no H+) (MGt5)
   Magnesium [extracellular space] => Magnesium [cytosol]
   Genes: WP_087025079.1 or WP_087025921.1 or WP_087032468.1

61. Manganese transport in via proton symport (MNt2)
   H+ [extracellular space] + Mn2+ [extracellular space] => H+ [cytosol] + Mn2+ [cytosol]
   Genes: WP_087032234.1 or WP_087032590.1

62. Methanesulfonate transport via ABC system (MSO3abc)
   ATP [cytosol] + H2O [cytosol] + Methanesulfonate [extracellular space] => ADP [cytosol] + H+ [cytosol] + Methanesulfonate [cytosol] + Phosphate [cytosol]
   Genes: WP_087024120.1 and WP_087029134.1 and WP_087032235.1

63. Sodium proton antiporter (H:NA is 2) (NAt3_2)
   Sodium [cytosol] + 2 H+ [extracellular space] => 2 H+ [cytosol] + Sodium [extracellular space]
   Genes: WP_087030342.1

64. Nickel transport via ABC system (NIabc), EC 3.6.3.24
   ATP [cytosol] + H2O [cytosol] + Nickel [extracellular space] => ADP [cytosol] + H+ [cytosol] + Nickel [cytosol] + Phosphate [cytosol]

65. Nitrate transport in via nitrite antiport (NO3t7)
   Nitrite [cytosol] + Nitrate [extracellular space] => Nitrate [cytosol] + Nitrite [extracellular space]
   Genes: WP_087021280.1

66. O-antigen unit (O5) translocase (OAO5t3pp)
   H+ [periplasm] + Undecaprenyl diphosphate galactose-rhamnose-mannose-abequose-acetyl [cytosol] => H+ [cytosol] + Undecaprenyl diphosphate galactose-rhamnose-mannose-abequose-acetyl [periplasm]

67. O-antigen unit (O5) translocase (OAO5t3ex)
   Undecaprenyl diphosphate galactose-rhamnose-mannose-abequose-acetyl [periplasm] => Undecaprenyl diphosphate galactose-rhamnose-mannose-abequose-acetyl [extracellular space]

68. Ornithine transport in via proton symport (ORNt2)
   H+ [extracellular space] + L Ornithine [extracellular space] => H+ [cytosol] + L Ornithine [cytosol]

69. Pdima translocase (PDIMAT)
   Phthiocerol dimycocerosate A (Mtb) [cytosol] => Phthiocerol dimycocerosate A (Mtb) [extracellular space]
   Genes: WP_087022914.1

70. L phenylalanine reversible transport via proton symport (PHEt2r)
   H+ [extracellular space] + L-Phenylalanine [extracellular space] <=> H+ [cytosol] + L-Phenylalanine [cytosol]
   Genes: WP_087024673.1

71. Phosphate transport via ABC system (PIabc), EC 3.6.3.27
   ATP [cytosol] + H2O [cytosol] + Phosphate [extracellular space] => ADP [cytosol] + H+ [cytosol] + 2 Phosphate [cytosol]
   Genes: WP_087027273.1

72. L-proline transport via ABC system (PROabc)
   ATP [cytosol] + H2O [cytosol] + L-Proline [extracellular space] => ADP [cytosol] + H+ [cytosol] + Phosphate [cytosol] + L-Proline [cytosol]
   Genes: WP_087028126.1 and WP_087028129.1 and WP_087028131.1 and WP_087028134.1

73. Putrescine transport via ABC system (PTRCabc), EC 3.6.3.31
   ATP [cytosol] + H2O [cytosol] + Putrescine [extracellular space] => ADP [cytosol] + H+ [cytosol] + Phosphate [cytosol] + Putrescine [cytosol]
   Genes: WP_087023380.1 and WP_087023382.1 and WP_087023384.1 and WP_087023386.1

74. Agmatine/putrescine antiporter (periplasm) (AGMPTRCtpp)
   Putrescine [cytosol] + Agmatine [periplasm] <=> Agmatine [cytosol] + Putrescine [periplasm]
   Genes: WP_087024673.1

75. D-ribose transport via ABC system (RIBabc), EC 3.6.3.17
   ATP [cytosol] + H2O [cytosol] + D-Ribose [extracellular space] => ADP [cytosol] + H+ [cytosol] + Phosphate [cytosol] + D-Ribose [cytosol]
   Genes: (WP_087022973.1 and WP_087025898.1 and WP_087025901.1) or (WP_087020454.1 and WP_087020456.1 and WP_087020459.1 and WP_087020461.1)

76. SKMt2
   H+ [extracellular space] + Shikimate [extracellular space] <=> H+ [cytosol] + Shikimate [cytosol]
   Genes: WP_087025053.1

77. Sulfate transport in via proton symport (SO4t2)
   H+ [extracellular space] + Sulfate [extracellular space] => H+ [cytosol] + Sulfate [cytosol]
   Genes: WP_087021306.1

78. Spermidine transport via ABC system (SPMDabc), EC 3.6.3.31
   ATP [cytosol] + H2O [cytosol] + Spermidine [extracellular space] => ADP [cytosol] + H+ [cytosol] + Phosphate [cytosol] + Spermidine [cytosol]
   Genes: WP_087023380.1 and WP_087023382.1 and WP_087023384.1 and WP_087023386.1

79. Sulfur diffusion (St)
   Sulfur [extracellular space] <=> Sulfur [cytosol]
   Genes: none (spontaneous)

80. Sulfoacetate transport via ABC system (SULAabc)
   ATP [cytosol] + H2O [cytosol] + Sulfoacetate [extracellular space] => ADP [cytosol] + H+ [cytosol] + Phosphate [cytosol] + Sulfoacetate [cytosol]
   Genes: WP_087024120.1 and WP_087029134.1 and WP_087032235.1

81. Sulfate transport via ABC system (SULabc), EC 3.6.3.25
   ATP [cytosol] + H2O [cytosol] + Sulfate [extracellular space] => ADP [cytosol] + H+ [cytosol] + Phosphate [cytosol] + Sulfate [cytosol]
   Genes: WP_087019373.1

82. Taurine transport via ABC system (TAURabc), EC 3.6.3.36
   ATP [cytosol] + H2O [cytosol] + Taurine [extracellular space] => ADP [cytosol] + H+ [cytosol] + Phosphate [cytosol] + Taurine [cytosol]
   Genes: (WP_087024120.1 and WP_087029134.1 and WP_087032235.1) or (WP_087029130.1 and WP_087029132.1 and WP_087029134.1)

83. L threonine reversible transport via proton symport (THRt2r)
   H+ [extracellular space] + L-Threonine [extracellular space] <=> H+ [cytosol] + L-Threonine [cytosol]
   Genes: WP_087023560.1

84. Trehalose  transport via ABC system (TREabc)
   ATP [cytosol] + H2O [cytosol] + Trehalose [extracellular space] => ADP [cytosol] + H+ [cytosol] + Phosphate [cytosol] + Trehalose [cytosol]
   Genes: WP_087022973.1 and WP_087025898.1 and WP_087025901.1

85. Thiosulfate transport via ABC system (TSULabc), EC 3.6.3.25
   ATP [cytosol] + H2O [cytosol] + Thiosulfate [extracellular space] => ADP [cytosol] + H+ [cytosol] + Phosphate [cytosol] + Thiosulfate [cytosol]
   Genes: WP_087019373.1

86. L tyrosine reversible transport via proton symport (TYRt2r)
   H+ [extracellular space] + L-Tyrosine [extracellular space] <=> H+ [cytosol] + L-Tyrosine [cytosol]
   Genes: WP_087024673.1

87. Uracil transport in via proton symport (URAt2)
   H+ [extracellular space] + Uracil [extracellular space] => H+ [cytosol] + Uracil [cytosol]
   Genes: WP_087030492.1

88. Urate permease (URATEt_1)
   H+ [extracellular space] + Urate [extracellular space] <=> H+ [cytosol] + Urate [cytosol]

89. L valine reversible transport via proton symport (VALt2r)
   H+ [extracellular space] + L-Valine [extracellular space] <=> H+ [cytosol] + L-Valine [cytosol]
   Genes: WP_087030899.1 and WP_087030902.1

90. Xylotriose ABC transport (XYL3abc)
   ATP [cytosol] + H2O [cytosol] + Xylotriose [extracellular space] => ADP [cytosol] + H+ [cytosol] + Phosphate [cytosol] + Xylotriose [cytosol]

91. D-xylose transport via ABC system (XYLabc)
   ATP [cytosol] + H2O [cytosol] + D-Xylose [extracellular space] => ADP [cytosol] + H+ [cytosol] + Phosphate [cytosol] + D-Xylose [cytosol]
   Genes: (WP_087020448.1 and WP_087027670.1 and WP_087031694.1) or (WP_087022973.1 and WP_087025898.1 and WP_087025901.1)

92. Xylobiose ABC transport (XYLBabc)
   ATP [cytosol] + H2O [cytosol] + Xylobiose [extracellular space] => ADP [cytosol] + H+ [cytosol] + Phosphate [cytosol] + Xylobiose [cytosol]

93. Citrate transport in via Zn complex (CITt15)
   Citrate [extracellular space] + H+ [extracellular space] + Zinc [extracellular space] => Citrate [cytosol] + H+ [cytosol] + Zinc [cytosol]

94. Zinc transport out via antiport (ZN2t4)
   Zinc [cytosol] + H+ [extracellular space] + Potassium [extracellular space] => H+ [cytosol] + Potassium [cytosol] + Zinc [extracellular space]
   Genes: WP_087030359.1

95. Copper transport via ABC system (Cuabc), EC 3.6.3.4
   ATP [cytosol] + H2O [cytosol] + Cu2+ [extracellular space] => ADP [cytosol] + Cu2+ [cytosol] + H+ [cytosol] + Phosphate [cytosol]
   Genes: WP_087025802.1

96. Copper export via ATPase (Cut1), EC 3.6.3.4
   ATP [cytosol] + Cu2+ [cytosol] + H2O [cytosol] => ADP [cytosol] + H+ [cytosol] + Phosphate [cytosol] + Cu2+ [extracellular space]
   Genes: WP_087019464.1 or WP_087025802.1 or WP_087028368.1 or WP_087032961.1

Genes: WP_087023388.1, WP_087024673.1, WP_087027949.1, WP_087023520.1, WP_087024120.1, WP_087029134.1, WP_087032235.1, WP_087026535.1, WP_087019464.1, WP_087030359.1, WP_087028126.1, WP_087028129.1, WP_087028131.1, WP_087028134.1, WP_087032468.1, WP_087025802.1, WP_087028368.1, WP_087032961.1, WP_087032239.1, WP_087019575.1, WP_087028022.1, WP_087024936.1, WP_087025841.1, WP_087025843.1, WP_087028280.1, WP_087028282.1, WP_087032790.1, WP_087019682.1, WP_087029069.1, WP_087029075.1, WP_087032120.1, WP_087026477.1, WP_087022847.1, WP_087022973.1, WP_087025898.1, WP_087025901.1, WP_087024280.1, WP_087021049.1, WP_087021052.1, WP_087028081.1, WP_087032749.1, WP_087022288.1, WP_087022291.1, WP_087022297.1, WP_087030452.1, WP_087024366.1, WP_087026490.1, WP_087020273.1, WP_087033094.1, WP_087025798.1, WP_087030899.1, WP_087030902.1, WP_087026626.1, WP_087026629.1, WP_087026632.1, WP_087029607.1, WP_087023685.1, WP_087027408.1, WP_087031765.1, WP_087024875.1, WP_087024877.1, WP_087024879.1, WP_087025079.1, WP_087025921.1, WP_087032234.1, WP_087032590.1, WP_087030342.1, WP_087021280.1, WP_087022914.1, WP_087027273.1, WP_087023380.1, WP_087023382.1, WP_087023384.1, WP_087023386.1, WP_087020454.1, WP_087020456.1, WP_087020459.1, WP_087020461.1, WP_087025053.1, WP_087021306.1, WP_087019373.1, WP_087029130.1, WP_087029132.1, WP_087023560.1, WP_087030492.1, WP_087020448.1, WP_087027670.1, WP_087031694.1